Selenocompound metabolism - Gemmata sp. SH-PL17
KEGG pathway ges00450
Organism: Gemmata sp. SH-PL17 (Prokaryotes > Bacteria > Planctomycetota > Gemmata)
Projected from a reference pathway through KEGG orthologs, so not all of it need apply to this organism.
Class: Metabolism > Metabolism of other amino acids

## Reactions
- L-Selenocysteine => L-Alanine + Hydrogen selenide. L-Selenocysteine + Reduced acceptor <=> Hydrogen selenide + L-Alanine + Acceptor (R03599, EC 4.4.1.16). Catalysed by cysteine desulfurase / selenocysteine lyase: csd_1 (VT84_11260), csd_3 (VT84_29810).
- Hydrogen selenide => Selenophosphoric acid. ATP + Hydrogen selenide + H2O <=> AMP + Selenophosphoric acid + Orthophosphate (R03595, EC 2.7.9.3). Catalysed by selenide, water dikinase: selD (VT84_17010).
- L-Seryl-tRNA(Sec) + Selenophosphoric acid => L-Selenocysteinyl-tRNA(Sec). L-Seryl-tRNA(Sec) + Selenophosphoric acid <=> L-Selenocysteinyl-tRNA(Sec) + Orthophosphate (R08219, EC 2.9.1.1). Catalysed by L-seryl-tRNA(Ser) seleniumtransferase: selA (VT84_08235).
- Selenate => Adenylyl selenate. ATP + Selenate <=> Diphosphate + Adenylyl selenate (R04929, EC 2.7.7.4). Catalysed by bifunctional enzyme CysN/CysC: cysNC (VT84_16010); sulfate adenylyltransferase subunit 2: cysD (VT84_16015).
- Se-Methyl-L-selenocysteine => Methaneselenol. Se-Methyl-L-selenocysteine + H2O <=> Pyruvate + Ammonia + Methaneselenol (R09366, EC 4.4.1.1). Catalysed by cystathionine gamma-lyase: metC (VT84_31095).
- Selenohomocysteine => L-Selenomethionine. Selenohomocysteine + 5-Methyltetrahydropteroyltri-L-glutamate <=> L-Selenomethionine + Tetrahydropteroyltri-L-glutamate (R09365, EC 2.1.1.13). Catalysed by 5-methyltetrahydrofolate--homocysteine methyltransferase: metH_2 (VT84_01300).
- L-Selenomethionine => Methaneselenol. L-Selenomethionine + H2O <=> Methaneselenol + Ammonia + 2-Oxobutanoate (R04770, EC 4.4.1.1). Catalysed by cystathionine gamma-lyase: metC.
- L-Selenomethionine => Selenomethionyl-tRNA(Met). ATP + L-Selenomethionine + tRNA(Met) <=> AMP + Diphosphate + Selenomethionyl-tRNA(Met) (R04773, EC 6.1.1.10). Catalysed by methionyl-tRNA synthetase: metG (VT84_27410).
- Selenite => Hydrogen selenide. Hydrogen selenide + 3 NADP+ + 3 H2O <=> Selenite + 3 NADPH + 5 H+ (R03596, EC 1.8.1.9). Catalysed by thioredoxin reductase (NADPH): trxB (VT84_02695).
- Methylselenic acid => Methaneselenol. 2 NADPH + 2 H+ + Methylselenic acid <=> 2 NADP+ + 2 H2O + Methaneselenol (R09372, EC 1.8.1.9). Catalysed by thioredoxin reductase (NADPH): trxB.
